Solute transport > carrier-mediated transport > APC superfamily
Vanilla planifolia, MapMan bin assignment (PLAZA 5.0)

Identifier: 24.2.3
Parent bin: Solute transport > carrier-mediated transport
Child terms with annotated genes: Solute transport > carrier-mediated transport > APC superfamily > SulP family (19); Solute transport > carrier-mediated transport > APC superfamily > metal cation transporter (NRAMP) (5); Solute transport > carrier-mediated transport > APC superfamily > potassium cation transporter (HAK/KUP/KT) (21); Solute transport > carrier-mediated transport > APC superfamily > NCS-1 family (1); Solute transport > carrier-mediated transport > APC superfamily > NCS-2 family (16); Solute transport > carrier-mediated transport > APC superfamily > AAAP family (47); Solute transport > carrier-mediated transport > APC superfamily > APC family (17); Solute transport > carrier-mediated transport > APC superfamily > borate transporter (BOR) (7); Solute transport > carrier-mediated transport > APC superfamily > proton:urea symporter (DUR) (1); Solute transport > carrier-mediated transport > APC superfamily > aromatic amino acid transporter (HAAAP) (2); Solute transport > carrier-mediated transport > APC superfamily > cation:chloride co-transporter (CCC) (3)

Solute transport > carrier-mediated transport > APC superfamily > SulP family (19):
- HPP92_023544
- HPP92_024343
- HPP92_005806
- HPP92_005784
- HPP92_000678
- HPP92_004061
- HPP92_012466
- HPP92_011235
- HPP92_009234
- HPP92_005544
- HPP92_024078
- HPP92_012576
- HPP92_019814
- HPP92_009791
- HPP92_005543
- HPP92_008694
- HPP92_011553
- HPP92_022955
- HPP92_027692

Solute transport > carrier-mediated transport > APC superfamily > metal cation transporter (NRAMP) (5):
HPP92_002008 HPP92_004180 HPP92_023680 HPP92_026345 HPP92_015905

Solute transport > carrier-mediated transport > APC superfamily > potassium cation transporter (HAK/KUP/KT) (21):
- HPP92_001323
- HPP92_001771
- HPP92_001991
- HPP92_002114
- HPP92_002137
- HPP92_003707
- HPP92_003708
- HPP92_013783
- HPP92_013784
- HPP92_016427
- HPP92_017581
- HPP92_017583
- HPP92_018221
- HPP92_019061
- HPP92_019062
- HPP92_019252
- HPP92_019338
- HPP92_019746
- HPP92_021607
- HPP92_023204
- HPP92_026354

Solute transport > carrier-mediated transport > APC superfamily > NCS-1 family (1):
- HPP92_025568

Solute transport > carrier-mediated transport > APC superfamily > NCS-2 family (16):
HPP92_006797 HPP92_006798 HPP92_008077 HPP92_010525 HPP92_011981 HPP92_011984 HPP92_011985 HPP92_013384 HPP92_013406 HPP92_014908 HPP92_017286 HPP92_017332 HPP92_018303 HPP92_018314 HPP92_024162 HPP92_024178

Solute transport > carrier-mediated transport > APC superfamily > AAAP family (47):
- HPP92_009287
- HPP92_026662
- HPP92_015332
- HPP92_007558
- HPP92_020053
- HPP92_006888
- HPP92_012521
- HPP92_014563
- HPP92_013047
- HPP92_026963
- HPP92_015700
- HPP92_005086
- HPP92_022813
- HPP92_011408
- HPP92_011406
- HPP92_019908
- HPP92_023507
- HPP92_002063
- HPP92_011405
- HPP92_019870
- HPP92_011407
- HPP92_006245
- HPP92_016793
- HPP92_012792
- HPP92_022162
- HPP92_004404
- HPP92_022587
- HPP92_019264
- HPP92_003621
- HPP92_016831
- HPP92_018043
- HPP92_003252
- HPP92_015351
- HPP92_000086
- HPP92_019388
- HPP92_007455
- HPP92_018235
- HPP92_025129
- HPP92_011403
- HPP92_026024
- HPP92_015342
- HPP92_017688
- HPP92_009221
- HPP92_020258
- HPP92_027735
- HPP92_027810
- HPP92_022030

Solute transport > carrier-mediated transport > APC superfamily > APC family (17):
HPP92_018697, HPP92_012493, HPP92_007943, HPP92_009717, HPP92_014643, HPP92_022046, HPP92_017713, HPP92_015660, HPP92_015676, HPP92_024040, HPP92_006356, HPP92_002457, HPP92_028170, HPP92_019150, HPP92_023217, HPP92_001903, HPP92_020924

Solute transport > carrier-mediated transport > APC superfamily > borate transporter (BOR) (7):
- HPP92_001191
- HPP92_001220
- HPP92_001221
- HPP92_008174
- HPP92_010877
- HPP92_017026
- HPP92_024115

Solute transport > carrier-mediated transport > APC superfamily > proton:urea symporter (DUR) (1):
- HPP92_015125

Solute transport > carrier-mediated transport > APC superfamily > aromatic amino acid transporter (HAAAP) (2):
- HPP92_019029
- HPP92_001660

Solute transport > carrier-mediated transport > APC superfamily > cation:chloride co-transporter (CCC) (3):
- HPP92_010716
- HPP92_017213
- HPP92_010708
